Protein modification > targeting peptide maturation > mitochondrion > MPP mitochondrial signal peptidase heterodimer > subunit beta
Cucumis sativus, MapMan bin assignment (MapMan store resource 536)

Identifier: 18.11.2.2.2
Parent bin: Protein modification > targeting peptide maturation > mitochondrion > MPP mitochondrial signal peptidase heterodimer

Genes assigned to this bin (1):
- csav3_4g008760
